Starch and sucrose metabolism - Lucilia cuprina (Australian sheep blowfly)
KEGG pathway lcq00500
Organism: Lucilia cuprina (Australian sheep blowfly) (Eukaryotes > Animals > Insects > Diptera)
Genes are placed on KEGG's reference pathway by orthology. The organism may not use every step.
Only part of this genome's gene assignments is listed here.
Class: Metabolism > Carbohydrate metabolism

[Glycogen biosynthesis, glucose-1P => glycogen/starch (module M00854, complete in this genome)]
1) D-Glucose 1-phosphate => UDP-glucose. UTP + D-Glucose 1-phosphate <=> Diphosphate + UDP-glucose (R00289, EC 2.7.7.9). Catalysed by UTP--glucose-1-phosphate uridylyltransferase: 111689542.
2) UDP-glucose => Amylose. UDP-glucose + Amylose <=> UDP + Amylose (R00292, EC 2.4.1.11). Catalysed by glycogen synthase: GlyS (111674518); glycogenin: Gyg (111680417).
3) From the substrate of step 1: D-Glucose 1-phosphate => ADP-glucose. Reaction R00948.
4) ADP-glucose => Amylose. Reaction R02421.
5) Amylose <=> Starch (R02110, EC 2.4.1.18). Catalysed by 1,4-alpha-glucan branching enzyme: AGBE (111682391).

[Glycogen degradation, glycogen => glucose-6P (module M00855, complete in this genome)]
1) Starch => D-Glucose 1-phosphate. Starch + Orthophosphate <=> Amylose + D-Glucose 1-phosphate (R02111, EC 2.4.1.1). Catalysed by glycogen phosphorylase: 111690734; glycogen debranching enzyme: 111685094.
2) D-Glucose 1-phosphate <=> D-Glucose 6-phosphate (R08639, EC 5.4.2.2). Catalysed by phosphoglucomutase: Pgm1 (111682957), Pgm2a (111688788).

[Further reactions]
- D-Glucose => D-Glucose 6-phosphate. ATP + D-Glucose <=> ADP + D-Glucose 6-phosphate (R00299, EC 2.7.1.1). Catalysed by hexokinase: Hex-A (111674815), 111675221, 111690199, 111690239.
- D-Glucose 6-phosphate => D-Glucose. D-Glucose 6-phosphate + H2O <=> D-Glucose + Orthophosphate (R00303, EC 3.1.3.9). Catalysed by glucose-6-phosphatase: G6P (111691086).
- alpha,alpha-Trehalose => D-Glucose. alpha,alpha-Trehalose + H2O <=> 2 D-Glucose (R00010, EC 3.2.1.28). Catalysed by alpha,alpha-trehalase: 111678458.
- D-Glucose 6-phosphate <=> D-Fructose 6-phosphate (R00771, EC 5.3.1.9). Catalysed by glucose-6-phosphate isomerase: Pgi (111684378).
- UDP-glucose + D-Glucose 6-phosphate => alpha,alpha'-Trehalose 6-phosphate. UDP-glucose + alpha-D-Glucose 6-phosphate <=> UDP + alpha,alpha'-Trehalose 6-phosphate (R02737, EC 2.4.1.15). Catalysed by trehalose 6-phosphate synthase/phosphatase: Tps1 (111685791).
- alpha,alpha'-Trehalose 6-phosphate => alpha,alpha-Trehalose. alpha,alpha'-Trehalose 6-phosphate + H2O <=> alpha,alpha-Trehalose + Orthophosphate (R02778, EC 3.1.3.12). Catalysed by trehalose 6-phosphate phosphatase: 111685782, 111685783; trehalose 6-phosphate synthase/phosphatase: Tps1.
- Starch <=> Dextrin + Maltose (R02112, EC 3.2.1.1). Catalysed by alpha-amylase: 111684381, 111684382, 111684658, 111685676.
- Maltose => D-Glucose. Maltose + H2O <=> 2 D-Glucose (R00028, EC 3.2.1.20). Catalysed by alpha-glucosidase: 111681585, 111683661, 111683670, 111683676, 111683685, 111683686, 111683687, 111683693, 111689200, 111690922.
- Maltodextrin => Maltose. Maltodextrin + H2O <=> Maltose (R11262, EC 3.2.1.1). Catalysed by alpha-amylase: 111684381, 111684382, 111684658, 111685676.
- Sucrose => D-Glucose + D-Fructose. Sucrose + H2O <=> D-Fructose + D-Glucose (R00801, EC 3.2.1.20). Catalysed by alpha-glucosidase: 111681585, 111683661, 111683670, 111683676, 111683685, 111683686, 111683687, 111683693, 111689200, 111690922.
- D-Fructose => D-Fructose 6-phosphate. ATP + D-Fructose <=> ADP + D-Fructose 6-phosphate (R00760, EC 2.7.1.1). Catalysed by hexokinase: Hex-A, 111675221, 111690199, 111690239.

[Modules complete in this genome]
- Glycogen degradation, glycogen => glucose-6P (M00855)
- Glycogen biosynthesis, glucose-1P => glycogen/starch (M00854)
